# Protein homeostasis > protein quality control > plastidial Hsp70 chaperone system > co-chaperone (Hsp40)

Organism: Calamus simplicifolius
Source: MapMan bin assignment (PLAZA 5.0)

Genes assigned to this bin (3):
- CALSI_Maker00032405
- CALSI_Maker00050870
- CALSI_Maker00045662

Identifier: 19.1.4.2
Parent bin: Protein homeostasis > protein quality control > plastidial Hsp70 chaperone system
